Ralstonia wenshanensis 56D2
===========================

Carbohydrate-active enzymes of this genome, by CAZy family (locus or protein name [GenBank protein]).
Taxonomy ID: 2842456
Lineage: cellular organisms; Bacteria; Pseudomonadati; Pseudomonadota; Betaproteobacteria; Burkholderiales; Burkholderiaceae; Ralstonia
Glycoside Hydrolases (GH) in 44 proteins; GlycosylTransferases (GT) in 40 proteins; Polysaccharide Lyases (PL) in 2 proteins; Carbohydrate Esterases (CE) in 5 proteins; Carbohydrate-Binding Modules (CBM) in 9 proteins

GH3 (1): KOL96_12700 (NagZ) [UGS91943.1]
GH13 (2): KOL96_03525 (TreY) [UGS89336.1]; KOL96_03500 (TreS) [UGS89331.1]
GH15 (1): KOL96_14975 [UGS92361.1]
GH19 (1): KOL96_13925 [UGS92166.1]
GH23 (4): KOL96_12205 [UGS91849.1]; KOL96_20890 [UGS90392.1]; KOL96_23955 [UGS90953.1]; KOL96_11345 [UGS91690.1]
GH23+CBM50 (1): KOL96_16575 [UGS89578.1]
GH24 (3): KOL96_23910 [UGS90944.1]; KOL96_09370 (fragment) [UGS91324.1]; KOL96_16600 [UGS89583.1]
GH28 (4): KOL96_05380 [UGS88211.1]; KOL96_07120 [UGS88534.1]; KOL96_15690 [UGS92644.1]; KOL96_03825 (fragment) [UGS89391.1]
GH30 (1): KOL96_08015 [UGS91068.1]
GH31 (2): KOL96_00760 [UGS88816.1]; KOL96_12790 [UGS91956.1]
GH37 (1): KOL96_05410 (TreA) [UGS88217.1]
GH73 (1): KOL96_05905 (FlgJ) [UGS88312.1]
GH74 (1): KOL96_00635 [UGS88796.1]
GH77 (1): KOL96_03520 (MalQ) [UGS89335.1]
GH102 (1): KOL96_21210 [UGS90445.1]
GH103 (1): KOL96_11985 (MltB) [UGS91809.1]
GH135 (1): KOL96_03665 [UGS89363.1]
GH166+CE21 (2): KOL96_22575 [UGS90694.1]; KOL96_18615 [UGS89962.1]
GH171 (1): KOL96_00400 [UGS88753.1]
GH186 (3): KOL96_03355 [UGS89303.1]; KOL96_22170 [UGS90617.1]; KOL96_21385 [UGS92698.1]
GH191 (1): KOL96_18460 [UGS89934.1]
GHnc (4): KOL96_04340 [UGS88017.1]; KOL96_01650 [UGS88983.1]; KOL96_21305 [UGS90463.1]; KOL96_15265 (MltG) [UGS92417.1]
GHnc+GH13 (1): KOL96_03495 [UGS89330.1]
GT2 (13): KOL96_05220 [UGS88181.1]; KOL96_06065 [UGS88343.1]; KOL96_06000 [UGS88330.1]; KOL96_05515 (PgaC) [UGS88235.1]; KOL96_05240 [UGS88185.1]; KOL96_06020 [UGS88334.1]; KOL96_18220 [UGS89888.1]; KOL96_21390 (MdoH) [UGS90478.1]; KOL96_11035 [UGS92604.1]; KOL96_14150 [UGS92206.1]; KOL96_09630 [UGS91372.1]; KOL96_11195 [UGS91661.1]; KOL96_18225 [UGS89889.1]
GT4 (7): KOL96_04705 [UGS88085.1]; KOL96_05265 [UGS88190.1]; KOL96_04690 [UGS88082.1]; KOL96_05230 [UGS88183.1]; KOL96_18590 (PelF) [UGS89957.1]; KOL96_18235 [UGS89891.1]; KOL96_17465 [UGS92658.1]
GT5 (1): KOL96_03490 (GlgA) [UGS89329.1]
GT9 (4): KOL96_05250 (WaaF) [UGS88187.1]; KOL96_05235 [UGS88184.1]; KOL96_10505 (WaaF) [UGS91535.1]; KOL96_11245 (WaaC) [UGS91671.1]
GT19 (1): KOL96_14640 (LpxB) (fragment) [UGS92632.1]
GT20 (1): KOL96_01485 (OtsA) [UGS88953.1]
GT25 (1): KOL96_18215 [UGS89887.1]
GT28 (1): KOL96_21040 (MurG) [UGS90417.1]
GT30 (1): KOL96_11250 (WaaA) [UGS91672.1]
GT51 (2): KOL96_21725 [UGS90538.1]; KOL96_20690 (MtgA) [UGS90353.1]
GT83 (2): KOL96_01935 [UGS89034.1]; KOL96_14165 [UGS92209.1]
GT104 (1): KOL96_12710 (EarP) [UGS92620.1]
GT119 (2): KOL96_21045 (FtsW) [UGS90418.1]; KOL96_24160 (RodA) [UGS92725.1]
GT121 (2): KOL96_18230 [UGS89890.1]; KOL96_10470 [UGS91528.1]
GTnc (1): KOL96_06340 [UGS88394.1]
PL4 (1): KOL96_03875 [UGS89401.1]
PL5 (1): KOL96_23470 [UGS92718.1]
CE4 (1): KOL96_17570 (PuuE) [UGS89768.1]
CE4+GH153 (1): KOL96_05510 (PgaB) [UGS88234.1]
CE11 (1): KOL96_21005 (LpxC) [UGS90411.1]
CBM32 (1): KOL96_05440 [UGS88221.1]
CBM48+GH13 (3): KOL96_03515 (TreZ) [UGS89334.1]; KOL96_03510 (GlgX) [UGS89333.1]; KOL96_03505 (GlgB) [UGS89332.1]
CBM50 (4): KOL96_12750 [UGS91948.1]; KOL96_13310 [UGS92051.1]; KOL96_17920 (LysM) [UGS89836.1]; KOL96_24130 [UGS90986.1]